Organism: Brenneria goodwinii. Proteins placed by automatic annotation (unreviewed entries).

Sub-pathway: glycolate from 2-phosphoglycolate
Step 1 of 1: phosphoglycolate phosphatase (EC 3.1.3.18). Genes: BN1221_02047 (A0A0G4JUM5)
  2-phosphoglycolate + H2O = glycolate + phosphate [RHEA:14369]

Pathway: glycolate biosynthesis (organic acid metabolism) in Brenneria goodwinii.
